D-glycero-D-manno-heptose 7-phosphate biosynthesis in Corticibacter populi

Class: Carbohydrate biosynthesis. Proteins placed by automatic annotation (unreviewed entries).

Sub-pathway: D-glycero-alpha-D-manno-heptose 7-phosphate and D-glycero-beta-D-manno-heptose 7-phosphate from sedoheptulose 7-phosphate
Step 1 of 1: D-sedoheptulose-7-phosphate isomerase (EC 5.3.1.28). Genes: gmhA (D8I35_15325, A0A3M6QMK5)
  2 D-sedoheptulose 7-phosphate = D-glycero-alpha-D-manno-heptose 7-phosphate + D-glycero-beta-D-manno-heptose 7-phosphate [RHEA:27489]
